Pathway: Histidine metabolism - Streptomyces huasconensis
KEGG pathway shk00340
Organism: Streptomyces huasconensis (Prokaryotes > Bacteria > Actinomycetota > Streptomyces)
The steps and any description are KEGG's general ones. This genome's genes are matched to them by orthology.
Class: Metabolism > Amino acid metabolism

Histidine biosynthesis, PRPP => histidine (module M00026, complete in this genome):
1) 5-Phospho-alpha-D-ribose 1-diphosphate <=> 1-(5-Phospho-D-ribosyl)-ATP. 1-(5-Phospho-D-ribosyl)-ATP + Diphosphate <=> ATP + 5-Phospho-alpha-D-ribose 1-diphosphate (R01071, EC 2.4.2.17). Catalysed by ATP phosphoribosyltransferase: hisG (J2N69_05260).
2) 1-(5-Phospho-D-ribosyl)-ATP => Phosphoribosyl-AMP. 1-(5-Phospho-D-ribosyl)-ATP + H2O <=> Phosphoribosyl-AMP + Diphosphate (R04035, EC 3.6.1.31). Catalysed by phosphoribosyl-ATP pyrophosphohydrolase: J2N69_05265.
3) Phosphoribosyl-AMP => 5-(5-Phospho-D-ribosylaminoformimino)-1-(5-phosphoribosyl)-imidazole-4-carboxamide. Phosphoribosyl-AMP + H2O <=> 5-(5-Phospho-D-ribosylaminoformimino)-1-(5-phosphoribosyl)-imidazole-4-carboxamide (R04037, EC 3.5.4.19). Catalysed by phosphoribosyl-AMP cyclohydrolase: hisI (J2N69_08720).
4) 5-(5-Phospho-D-ribosylaminoformimino)-1-(5-phosphoribosyl)-imidazole-4-carboxamide <=> N-(5'-Phospho-D-1'-ribulosylformimino)-5-amino-1-(5''-phospho-D-ribosyl)-4-imidazolecarboxamide (R04640, EC 5.3.1.16). Catalysed by phosphoribosyl isomerase A: priA (J2N69_08740).
5) N-(5'-Phospho-D-1'-ribulosylformimino)-5-amino-1-(5''-phospho-D-ribosyl)-4-imidazolecarboxamide => D-erythro-1-(Imidazol-4-yl)glycerol 3-phosphate. N-(5'-Phospho-D-1'-ribulosylformimino)-5-amino-1-(5''-phospho-D-ribosyl)-4-imidazolecarboxamide + L-Glutamine <=> D-erythro-1-(Imidazol-4-yl)glycerol 3-phosphate + 1-(5'-Phosphoribosyl)-5-amino-4-imidazolecarboxamide + L-Glutamate (R04558, EC 4.3.2.10). Catalysed by imidazole glycerol-phosphate synthase subunit HisF: hisF (J2N69_08730); imidazole glycerol-phosphate synthase subunit HisH: hisH (J2N69_08745).
6) D-erythro-1-(Imidazol-4-yl)glycerol 3-phosphate => 3-(Imidazol-4-yl)-2-oxopropyl phosphate. D-erythro-1-(Imidazol-4-yl)glycerol 3-phosphate <=> 3-(Imidazol-4-yl)-2-oxopropyl phosphate + H2O (R03457, EC 4.2.1.19). Catalysed by imidazoleglycerol-phosphate dehydratase: hisB (J2N69_08755).
7) 3-(Imidazol-4-yl)-2-oxopropyl phosphate <=> L-Histidinol phosphate. L-Histidinol phosphate + 2-Oxoglutarate <=> 3-(Imidazol-4-yl)-2-oxopropyl phosphate + L-Glutamate (R03243, EC 2.6.1.9). Catalysed by histidinol-phosphate aminotransferase: J2N69_28465, cobC (J2N69_07675), J2N69_08760, hisC (J2N69_18290), J2N69_18910.
8) L-Histidinol phosphate => L-Histidinol. L-Histidinol phosphate + H2O <=> L-Histidinol + Orthophosphate (R03013, EC 3.1.3.15). Catalysed by histidinol-phosphatase: hisN (J2N69_24705).
9) L-Histidinol => L-Histidinal. L-Histidinol + NAD+ <=> L-Histidinal + NADH + H+ (R03012, EC 1.1.1.23). Catalysed by histidinol dehydrogenase: hisD (J2N69_08765).
10) L-Histidinal => L-Histidine. L-Histidinal + H2O + NAD+ <=> L-Histidine + NADH + H+ (R01163, EC 1.1.1.23). Catalysed by histidinol dehydrogenase: hisD.

Histidine degradation, histidine => N-formiminoglutamate => glutamate (module M00045, partly present):
1) L-Histidine => Urocanate. L-Histidine <=> Urocanate + Ammonia (R01168, EC 4.3.1.3). Catalysed by histidine ammonia-lyase: hutH (J2N69_23220).
2) Urocanate => 4-Imidazolone-5-propanoate. 4-Imidazolone-5-propanoate <=> Urocanate + H2O (R02914, EC 4.2.1.49). Catalysed by urocanate hydratase: J2N69_14270.
3) 4-Imidazolone-5-propanoate => N-Formimino-L-glutamate. 4-Imidazolone-5-propanoate + H2O <=> N-Formimino-L-glutamate (R02288, EC 3.5.2.7). Catalysed by imidazolonepropionase: hutI (J2N69_14255).
4) N-Formimino-L-glutamate => N-Formyl-L-glutamate. Reaction R02286. No gene is listed for this step.
5) N-Formyl-L-glutamate => L-Glutamate. Reaction R00525. No gene is listed for this step.

Ergothioneine biosynthesis, bacteria, histidine => ergothioneine (module M01062, partly present):
1) L-Glutamate + L-Cysteine => gamma-L-Glutamyl-L-cysteine. ATP + L-Glutamate + L-Cysteine <=> ADP + Orthophosphate + gamma-L-Glutamyl-L-cysteine (R00894, EC 6.3.2.2). Catalysed by glutamate---cysteine ligase: egtA (J2N69_33985).
2) New starting compound: L-Histidine => Hercynine. L-Histidine + 3 S-Adenosyl-L-methionine + H+ <=> Hercynine + 3 S-Adenosyl-L-homocysteine (R01169, EC 2.1.1.44). Catalysed by L-histidine Nalpha-methyltransferase: egtD (J2N69_33970).
3) gamma-L-Glutamyl-L-cysteine + Hercynine => gamma-L-Glutamyl-S-(hercyn-2-yl)-L-cysteine S-oxide. Hercynine + gamma-L-Glutamyl-L-cysteine + Oxygen <=> gamma-L-Glutamyl-S-(hercyn-2-yl)-L-cysteine S-oxide + H2O (R11013, EC 1.14.99.50). Catalysed by gamma-glutamyl hercynylcysteine S-oxide synthase: egtB (J2N69_33980).
4) gamma-L-Glutamyl-S-(hercyn-2-yl)-L-cysteine S-oxide => S-(Hercyn-2-yl)-L-cysteine S-oxide. gamma-L-Glutamyl-S-(hercyn-2-yl)-L-cysteine S-oxide + H2O <=> S-(Hercyn-2-yl)-L-cysteine S-oxide + L-Glutamate (R11021, EC 3.5.1.118). Catalysed by gamma-glutamyl hercynylcysteine S-oxide hydrolase: egtC (J2N69_33975).
5) S-(Hercyn-2-yl)-L-cysteine S-oxide => Ergothioneine. Reaction R11023. No gene is listed for this step.

Further reactions:
- Imidazole-4-acetaldehyde => Imidazole-4-acetate. Imidazole-4-acetaldehyde + NAD+ + H2O <=> Imidazole-4-acetate + NADH + H+ (R04065, EC 1.2.1.3). Catalysed by aldehyde dehydrogenase (NAD+): J2N69_02425, J2N69_06780, J2N69_10275, J2N69_20635, J2N69_23115.

Modules complete in this genome:
- Histidine biosynthesis, PRPP => histidine (M00026)
